O-Antigen nucleotide sugar biosynthesis - Rhizobium sp. Kim5
KEGG pathway rhk00541
Organism: Rhizobium sp. Kim5 (Prokaryotes > Bacteria > Alphaproteobacteria > Rhizobium)
Genes are placed on KEGG's reference pathway by orthology. The organism may not use every step.
Class: Metabolism > Glycan biosynthesis and metabolism

The O-antigen is a repetitive glycan polymer with a repeat unit of two to six sugar residues, and comprises the outermost and immunogenic domain of the lipopolysaccharide (map00540). Most of the sugar residues are derived from nucleotide sugars and the genes for their biosynthesis seem to be well conserved among Gram-negative bacterial species. They include UDP-sugars synthesized from Glc-1P via UDP-Glc or from GlcNAc-1P via UDP-GlcNAc, GDP-sugars synthesized from Fru-6P via GDP-Man, and dTDP-sugars and CDP-sugars synthesized from Glc-1P via dTDP-Glc and CDP-Glc, respectively. CMP-sugars are also synthesized from UDP-GlcNAc. The O-antigen nucleotide sugar biosynthesis genes often form gene clusters with glycosyltransferase genes and other processing genes such as for translocation and polymerization.

dTDP-L-Rha biosynthesis, Glc-1P => dTDP-L-Rha (module M00793, complete in this genome)
Step 1: D-Glucose 1-phosphate => dTDP-glucose. dTTP + D-Glucose 1-phosphate <=> Diphosphate + dTDP-glucose (R02328, EC 2.7.7.24). Catalysed by glucose-1-phosphate thymidylyltransferase: rmlA-1 (Kim5_CH00895), rmlA-2 (Kim5_CH01641).
Step 2: dTDP-glucose => dTDP-4-oxo-6-deoxy-D-glucose. dTDP-glucose <=> dTDP-4-oxo-6-deoxy-D-glucose + H2O (R06513, EC 4.2.1.46). Catalysed by dTDP-glucose 4,6-dehydratase: rfbB (Kim5_CH01643).
Step 3: dTDP-4-oxo-6-deoxy-D-glucose <=> dTDP-4-dehydro-beta-L-rhamnose (R06514, EC 5.1.3.13). Catalysed by dTDP-4-dehydrorhamnose 3,5-epimerase: rfbC (Kim5_CH01644).
Step 4: dTDP-4-dehydro-beta-L-rhamnose => dTDP-L-rhamnose. dTDP-L-rhamnose + NADP+ <=> dTDP-4-dehydro-beta-L-rhamnose + NADPH + H+ (R02777, EC 1.1.1.133). Catalysed by dTDP-4-dehydrorhamnose reductase: rfbD (Kim5_CH01642).

UDP-QuiNAc biosynthesis, UDP-GlcNAc => UDP-QuiNAc (module M01009, complete in this genome)
Step 1: UDP-N-acetyl-alpha-D-glucosamine => UDP-2-acetamido-4-dehydro-2,6-dideoxyglucose. UDP-N-acetyl-alpha-D-glucosamine <=> UDP-2-acetamido-4-dehydro-2,6-dideoxyglucose + H2O (R10266, EC 4.2.1.135). Catalysed by UDP-N-acetylglucosamine 4,6-dehydratase: Kim5_CH00874, Kim5_PD00288.
Step 2: UDP-2-acetamido-4-dehydro-2,6-dideoxyglucose => UDP-2-acetamido-2,6-dideoxy-alpha-D-glucose. UDP-2-acetamido-4-dehydro-2,6-dideoxyglucose + NADPH + H+ <=> UDP-2-acetamido-2,6-dideoxy-alpha-D-glucose + NADP+ (R12556, EC 1.1.1.426). Catalysed by UDP-N-acetyl-alpha-D-quinovosamine dehydrogenase: Kim5_CH03057. Alternatively: UDP-2-acetamido-4-dehydro-2,6-dideoxyglucose + NADH + H+ <=> UDP-2-acetamido-2,6-dideoxy-alpha-D-glucose + NAD+ (R12760, EC 1.1.1.426). Catalysed by UDP-N-acetyl-alpha-D-quinovosamine dehydrogenase: Kim5_CH03057.

GDP-L-Fuc biosynthesis, GDP-Man => GDP-L-Fuc (module M01016, complete in this genome)
Step 1: GDP-mannose => GDP-4-dehydro-6-deoxy-D-mannose. GDP-mannose <=> GDP-4-dehydro-6-deoxy-D-mannose + H2O (R00888, EC 4.2.1.47). Catalysed by GDPmannose 4,6-dehydratase: noeL-1 (Kim5_CH00875), noeL-2 (Kim5_PD00349).
Step 2: GDP-4-dehydro-6-deoxy-D-mannose => GDP-L-fucose. GDP-L-fucose + NADP+ <=> GDP-4-dehydro-6-deoxy-D-mannose + NADPH + H+ (R05692, EC 1.1.1.271). Catalysed by GDP-L-fucose synthase: Kim5_CH00876.

UDP-ManNAc3NAcA biosynthesis, UDP-GlcNAc => UDP-ManNAc3NAcA (module M01035, partly present)
Step 1: UDP-N-acetyl-alpha-D-glucosamine => UDP-N-acetyl-2-amino-2-deoxy-D-glucuronate. UDP-N-acetyl-alpha-D-glucosamine + 2 NAD+ + H2O <=> UDP-N-acetyl-2-amino-2-deoxy-D-glucuronate + 2 NADH + 2 H+ (R00421, EC 1.1.1.136). Catalysed by UDP-N-acetyl-D-glucosamine dehydrogenase: Kim5_PB00046.
Step 2: UDP-N-acetyl-2-amino-2-deoxy-D-glucuronate => UDP-2-acetamido-2-deoxy-alpha-D-ribo-hex-3-uluronate. UDP-N-acetyl-2-amino-2-deoxy-D-glucuronate + NAD+ <=> UDP-2-acetamido-2-deoxy-alpha-D-ribo-hex-3-uluronate + NADH + H+ (R10140, EC 1.1.1.335). Catalysed by UDP-N-acetyl-2-amino-2-deoxyglucuronate dehydrogenase: Kim5_CH00859.
Step 3: UDP-2-acetamido-2-deoxy-alpha-D-ribo-hex-3-uluronate => UDP-2-acetamido-3-amino-2,3-dideoxy-alpha-D-glucuronate. Reaction R10141. No gene is listed for this step.
Step 4: UDP-2-acetamido-3-amino-2,3-dideoxy-alpha-D-glucuronate => UDP-2,3-diacetamido-2,3-dideoxy-alpha-D-glucuronate. Acetyl-CoA + UDP-2-acetamido-3-amino-2,3-dideoxy-alpha-D-glucuronate <=> CoA + UDP-2,3-diacetamido-2,3-dideoxy-alpha-D-glucuronate (R10100, EC 2.3.1.201). Catalysed by UDP-2-acetamido-3-amino-2,3-dideoxy-glucuronate N-acetyltransferase: Kim5_PD00362.
Step 5: UDP-2,3-diacetamido-2,3-dideoxy-alpha-D-glucuronate => UDP-2,3-diacetamido-2,3-dideoxy-alpha-D-mannuronate. Reaction R09600. No gene is listed for this step.

Further reactions
- UDP-glucose => UDP-glucuronate. UDP-glucose + H2O + 2 NAD+ <=> UDP-glucuronate + 2 NADH + 2 H+ (R00286, EC 1.1.1.22). Catalysed by UDPglucose 6-dehydrogenase: rkpK (Kim5_CH03510).
- CDP-3,6-dideoxy-D-glucose <=> CDP-3,6-dideoxy-D-mannose (R04266, EC 5.1.3.10). Catalysed by CDP-paratose 2-epimerase: Kim5_PD00342.
- dTDP-4-oxo-6-deoxy-D-glucose => dTDP-4-amino-4,6-dideoxy-D-galactose. dTDP-4-amino-4,6-dideoxy-D-galactose + 2-Oxoglutarate <=> dTDP-4-oxo-6-deoxy-D-glucose + L-Glutamate (R04438, EC 2.6.1.59). Catalysed by dTDP-4-amino-4,6-dideoxygalactose transaminase: Kim5_CH00892.
- D-Mannose 1-phosphate <=> GDP-mannose. GTP + D-Mannose 1-phosphate <=> Diphosphate + GDP-mannose (R00885, EC 2.7.7.13). Catalysed by mannose-1-phosphate guanylyltransferase: noeJ (Kim5_CH03517).
- D-Glucose 1-phosphate <=> UDP-glucose. UTP + D-Glucose 1-phosphate <=> Diphosphate + UDP-glucose (R00289, EC 2.7.7.9). Catalysed by UTP--glucose-1-phosphate uridylyltransferase: exoN (Kim5_CH03903).
- N-Acetyl-alpha-D-glucosamine 1-phosphate => UDP-N-acetyl-alpha-D-glucosamine. UTP + N-Acetyl-alpha-D-glucosamine 1-phosphate <=> Diphosphate + UDP-N-acetyl-alpha-D-glucosamine (R00416, EC 2.7.7.23). Catalysed by bifunctional UDP-N-acetylglucosamine pyrophosphorylase / glucosamine-1-phosphate N-acetyltransferase: glmU (Kim5_CH02202).

Other genes on the map
- exoB-2 (Kim5_CH00603): UDP-glucose 4-epimerase 2 [K01784; EC 5.1.3.2]
- Kim5_CH00870: NAD-dependent epimerase/dehydratase family protein [K01784; EC 5.1.3.2]
- exoB-3 (Kim5_CH04349): UDP-glucose 4-epimerase 3 [K01784; EC 5.1.3.2]
- Kim5_CH03818: NAD-dependent epimerase/dehydratase family protein [K01784; EC 5.1.3.2]
- Kim5_PD00366: NAD-dependent epimerase/dehydratase family protein [K01784; EC 5.1.3.2]
- Kim5_CH03467: UDP-glucuronic acid decarboxylase protein [K01784; EC 5.1.3.2]
- lpsL (Kim5_CH03520): UDP-glucuronate 5'-epimerase [K08679; EC 5.1.3.6]
- noeK (Kim5_CH03516): phosphomannomutase [K01840; EC 5.4.2.8]

Compounds on the reference map, across all species
UDP-glucose; UDP-N-acetyl-alpha-D-glucosamine; UDP-alpha-D-galactose; D-Fructose 6-phosphate; GDP-mannose; D-Glucose 1-phosphate; CMP-N-acetylneuraminate; UDP-glucuronate; UDP-N-acetyl-D-galactosamine; N-Acetylneuraminate; D-Mannose 6-phosphate; GDP-L-fucose; CDP-glucose; UDP-D-galacturonate; D-Mannose 1-phosphate; N-Acetyl-D-mannosamine; dTDP-4-dehydro-beta-L-rhamnose; dTDP-glucose; UDP-N-acetyl-D-mannosamine; CDP-4-dehydro-6-deoxy-D-glucose; GDP-4-dehydro-6-deoxy-D-mannose; CDP-abequose; UDP-L-iduronate; GDP-6-deoxy-D-talose; GDP-6-deoxy-D-mannose; dTDP-6-deoxy-beta-L-talose; dTDP-L-rhamnose; CDP-3,6-dideoxy-D-glucose; CDP-3,6-dideoxy-D-mannose; UDP-alpha-D-galactofuranose; dTDP-4-amino-4,6-dideoxy-D-glucose; CDP-4-dehydro-3,6-dideoxy-D-glucose; dTDP-4-amino-4,6-dideoxy-D-galactose; N-Acetyl-alpha-D-glucosamine 1-phosphate; UDP-N-acetyl-2-amino-2-deoxy-D-glucuronate; UDP-2-acetamido-4-dehydro-2,6-dideoxyglucose; UDP-2-acetamido-4-amino-2,4,6-trideoxy-alpha-D-glucose; dTDP-4-acetamido-4,6-dideoxy-D-glucose; UDP-N-acetyl-D-mannosaminouronate; dTDP-D-fucose; dTDP-4-oxo-6-deoxy-D-glucose; dTDP-3-oxo-6-deoxy-D-glucose; dTDP-3-amino-3,6-dideoxy-D-glucose; UDP-N-acetyl-D-galactosaminuronic acid; CDP-4-dehydro-3,6-dideoxy-D-glucose epimer; CDP-ascarylose; UDP-2,3-diacetamido-2,3-dideoxy-alpha-D-glucuronate; UDP-2,3-diacetamido-2,3-dideoxy-alpha-D-mannuronate; UDP-2-acetamido-2,6-dideoxy-beta-L-arabino-hexos-4-ulose; dTDP-3-amino-3,6-dideoxy-alpha-D-galactopyranose; dTDP-3-dehydro-6-deoxy-alpha-D-galactopyranose; UDP-4-amino-4,6-dideoxy-N-acetyl-beta-L-altrosamine; UDP-2,4-bis(acetamido)-2,4,6-trideoxy-beta-L-altropyranose; 2,4-Bis(acetamido)-2,4,6-trideoxy-beta-L-altropyranose; Pseudaminic acid; CMP-pseudaminic acid; dTDP-3-acetamido-3,6-dideoxy-alpha-D-galactopyranose; UDP-2-acetamido-3-amino-2,3-dideoxy-alpha-D-glucuronate; UDP-2-acetamido-2-deoxy-alpha-D-ribo-hex-3-uluronate; dTDP-4-acetamido-4,6-dideoxy-alpha-D-galactose; GDP-4-dehydro-3,6-dideoxy-alpha-D-mannose; GDP-beta-L-colitose; GDP-4-amino-4,6-dideoxy-alpha-D-mannose; GDP-4-acetamido-4,6-dideoxy-alpha-D-mannose; dTDP-alpha-D-fucofuranose; UDP-2-acetamido-2,6-dideoxy-beta-L-talose; UDP-2-acetamido-2,6-dideoxy-beta-L-lyxo-4-hexulose; UDP-N-acetyl-beta-L-fucosamine; UDP-2-acetamido-2-deoxy-alpha-D-galacturonamide; UDP-2,3-dideoxy-2-acetamido-3-acetamidino-alpha-D-mannuronic acid; UDP-2-acetamido-4-(D-alanylamino)-2,4,6-trideoxy-alpha-D-glucopyranose; UDP-2-acetamido-4-(D-alanylamino)-2,4,6-trideoxy-alpha-D-mannopyranose; 2-Acetamido-4-(D-alanylamino)-2,4,6-trideoxy-D-mannopyranose; 5-N-Acetyl-7-N-(D-alanyl)-legionaminic acid; CMP-5-N-acetyl-7-N-(D-alanyl)-legionaminic acid; UDP-2,4-diacetamido-2,4,6-trideoxy-beta-L-idose; UDP-2,4-diacetamido-2,4,6-trideoxy-beta-L-gulose; 2,4-Diacetamido-2,4,6-trideoxy-beta-L-gulose; 5,7-Diacetamido-3,5,7,9-tetradeoxy-L-glycero-D-galacto-non-2-ulosonic acid; CMP-5,7-diacetamido-3,5,7,9-tetradeoxy-L-glycero-D-galacto-non-2-ulosonic acid; dTDP-3-acetamido-3,6-dideoxy-alpha-D-glucose; UDP-2-acetamido-2,6-dideoxy-beta-L-mannose; UDP-2-acetamido-2,6-dideoxy-beta-L-glucose; UDP-2-acetamido-2,6-dideoxy-alpha-D-galactose; UDP-2-acetamido-2,6-dideoxy-alpha-D-glucose; UDP-2,6-dideoxy-2-acetamidino-beta-L-galactose; UDP-4-amino-4,6-dideoxy-N-acetyl-beta-L-idosamine; GDP-N-formyl-alpha-D-perosamine; UDP-2-acetamido-4-amino-2,4,6-trideoxy-D-galactose; UDP-2-acetamido-2-deoxy-L-altruronic acid

Modules complete in this genome
- dTDP-L-Rha biosynthesis, Glc-1P => dTDP-L-Rha (M00793)
- GDP-L-Fuc biosynthesis, GDP-Man => GDP-L-Fuc (M01016)
- UDP-QuiNAc biosynthesis, UDP-GlcNAc => UDP-QuiNAc (M01009)

Related pathways
- Amino sugar and nucleotide sugar metabolism
